A KEGG organism pathway
Organism: Leptolyngbya sp. NIES-3755 (Prokaryotes > Bacteria > Cyanobacteriota > Leptolyngbya)
Projected from a reference pathway through KEGG orthologs, so not all of it need apply to this organism.

## Reactions
* L-Methionine => S-Adenosyl-L-methionine. Orthophosphate + Diphosphate + S-Adenosyl-L-methionine <=> ATP + L-Methionine + H2O (R00177, EC 2.5.1.6). Catalysed by S-adenosylmethionine synthetase: LEP3755_27440.
* cis-beta-D-Glucosyl-2-hydroxycinnamate => cis-2-Hydroxycinnamate. cis-beta-D-Glucosyl-2-hydroxycinnamate + H2O <=> cis-2-Hydroxycinnamate + D-Glucose (R04998, EC 3.2.1.21). Catalysed by beta-glucosidase: LEP3755_24770; beta-glucosidase: LEP3755_54850.

The pathway described above: Biosynthesis of various plant secondary metabolites - Leptolyngbya sp. NIES-3755
KEGG pathway len00999
Class: Metabolism > Biosynthesis of other secondary metabolites
